Gene list: KEGG_ACTIN_RELATED_PROTEIN_2/3_COMPLEX,_SUBUNIT_1A/1B
Species: Populus trichocarpa
Database: PlantGSEA
Description: actin related protein 2/3 complex, subunit 1A/1B

Genes (1):
- Potri.014G141700
